phosphatidylcholine biosynthesis III

Organism: Cajanus Cajan
Source: PigeonpeaCyc enzyme list, placed on PMN pathways by enzyme name (computationally predicted pathway/genome database)

Identifier: PWY4FS-3
Pathway class: Phosphatidylcholine Biosynthesis
Evidence in the reference record: experimental
References: PMID 16666464, 16666397, 7998981

Summary (from the reference record of this pathway):
Phosphatidylcholine is one of the major constituents of membrane phospholipids (see superpathway of phospholipid biosynthesis II (plants)). The phosphatidylcholine biosynthetic pathways vary among different organisms. There are at least four alternative routes have been reported in plants. Two additional routes were reported in animals[PMID 438165] and bacteria[PMID 10858449]. 1) The Kennedy pathway (phosphatidylcholine biosynthesis I) depends on choline kinase and on the availability of choline. 2) The second pathway (phosphatidylcholine biosynthesis II) depends on three consecutive N-methylation steps that are carried out on phospho-bases, phosphoethanolamine, phospho-N-methylethanolamine, and phospho-N-dimethylethanolamine. 3) The third pathway (depicted here) depends on an initial N-methylation with phospho-base phosphoethanolamine, and followed by two downstream N-methylations on phosphatidyl-bases, phosphatidyl-N-methylethanolamine and phosphatidyl-N-dimethylethanolamine. In plants, phosphatidyl-N-methylethanolamine is believed to be derived from CDP-methylethanolamine, whereas in animals, it is a direct methylation product from phosphatidylethanolamine[PMID 438165]. 4) The forth pathway (phosphatidylcholine biosynthesis IV) depends on two N-methylations with phospho-base phosphoethanolamine and phospho-N-methylethanolamine, followed by a downstream N-methylation on phosphatidyl-base phosphatidyl-N-dimethylethanolamine. Radio tracer experiments with crude cell extracts suggested such a pathway in soybean and carrot [PMID 16666464].

Reaction steps:
1. S-adenosyl-L-methionine + O-phosphoethanolamine => H+ + S-adenosyl-L-homocysteine + N-methylethanolamine phosphate (EC 2.1.1.103; 2.1.1.103-RXN)
   enzyme: phosphoethanolamine N-methyltransferase, encoded by CAJAN_40593.1, CAJAN_38764.1, CAJAN_11404.1, CAJAN_05105.1, CAJAN_38161.1, CAJAN_14873.1, CAJAN_23106.1, CAJAN_22743.1
2. H+ + N-methylethanolamine phosphate + CTP => CDP-N-methylethanolamine + diphosphate (EC 2.7.7.57; 2.7.7.57-RXN)
   no enzyme is linked to this step in the database
3. CDP-N-methylethanolamine + a 1,2-diacyl-sn-glycerol => a phosphatidyl-N-methylethanolamine + CMP + H+ (EC 2.7.8; RXN4FS-1)
   no enzyme is linked to this step in the database
4. S-adenosyl-L-methionine + a phosphatidyl-N-methylethanolamine => a phosphatidyl-N-dimethylethanolamine + H+ + S-adenosyl-L-homocysteine (EC 2.1.1.71; 2.1.1.71-RXN)
   enzyme: phosphatidyl-N-methylethanolamine N-methyltransferase, encoded by CAJAN_30482.1, CAJAN_00063.1
5. S-adenosyl-L-methionine + a phosphatidyl-N-dimethylethanolamine => a phosphatidylcholine + S-adenosyl-L-homocysteine + H+ (EC 2.1.1.71; RXN4FS-2)
   no enzyme is linked to this step in the database

Genes (10): CAJAN_40593.1, CAJAN_38764.1, CAJAN_11404.1, CAJAN_05105.1, CAJAN_38161.1, CAJAN_14873.1, CAJAN_23106.1, CAJAN_22743.1, CAJAN_30482.1, CAJAN_00063.1
